Organism: Mus musculus (translated from human by orthology)
Evidence: text mining, prediction, high-throughput screens or automatic expansion of pathway diagrams; not curated as such by hand

Text-mined or predicted regulation:
1. Transcription factors without a cited paper, each regulates transcription of [this gene product]: Hnf4a, Tal1 [PAZAR, DoRothEA confidence D]; Spi1 [ARACNe-GTEx, JASPAR, PAZAR, DoRothEA confidence B]

Target: Aif1
Identifier: O70200
Protein name: Allograft inflammatory factor 1